One subsystem of AGORA2 Paeniclostridium sordellii JGS444, a genome-scale metabolic model of Paeniclostridium sordellii JGS444, version 2.01: 14 reactions and 15 genes.
Reactions are grouped by the subsystem they have in other AGORA2 strains.

reaction | equation | compartment | EC | gene rule | PMID
Deoxyribokinase | ATP + 2-deoxy-D-ribose -> 2-deoxy-D-ribose 5-phosphate(2-) + ADP + H+ | cytoplasm | 2.7.1.15 | Paeniclostridium_sordellii_JGS444__.RAST.CDS.1173 or Paeniclostridium_sordellii_JGS444__.RAST.CDS.1490 | -
2-Deoxy-D-ribose-5-phosphate acetaldehyde-lyase | 2-deoxy-D-ribose 5-phosphate(2-) <-> Acetaldehyde + Glyceraldehyde 3-phosphate | cytoplasm | 4.1.2.4 | Paeniclostridium_sordellii_JGS444__.RAST.CDS.1547 or Paeniclostridium_sordellii_JGS444__.RAST.CDS.2596 | -
2-dehydro-3-deoxy-D-gluconate-6-phosphate | 2-Dehydro-3-deoxy-D-gluconate 6-phosphate <-> Glyceraldehyde 3-phosphate + Pyruvate | cytoplasm | 4.1.2.14 | Paeniclostridium_sordellii_JGS444__.RAST.CDS.1286 and Paeniclostridium_sordellii_JGS444__.RAST.CDS.1286 | -
Transaldolase | Glyceraldehyde 3-phosphate + Sedoheptulose 7-phosphate <-> D-Erythrose 4-phosphate + D-Fructose 6-phosphate | cytoplasm | 2.2.1.2 | Paeniclostridium_sordellii_JGS444__.RAST.CDS.3399 or Paeniclostridium_sordellii_JGS444__.RAST.CDS.1544 | -
Sedoheptulose 1,7-bisphosphate D-glyceraldehyde-3-phosphate-lyase | Sedoheptulose 1,7-bisphosphate <-> Dihydroxyacetone phosphate + D-Erythrose 4-phosphate | cytoplasm | 4.1.2.13 | Paeniclostridium_sordellii_JGS444__.RAST.CDS.2983 | -
Transketolase | D-Erythrose 4-phosphate + D-xylulose 5-phosphate(2-) <-> D-Fructose 6-phosphate + Glyceraldehyde 3-phosphate | cytoplasm | 2.2.1.1 | Paeniclostridium_sordellii_JGS444__.RAST.CDS.3428 or Paeniclostridium_sordellii_JGS444__.RAST.CDS.3427 | -
Transketolase | alpha-D-Ribose 5-phosphate + D-xylulose 5-phosphate(2-) <-> Glyceraldehyde 3-phosphate + Sedoheptulose 7-phosphate | cytoplasm | 2.2.1.1 | Paeniclostridium_sordellii_JGS444__.RAST.CDS.3428 or Paeniclostridium_sordellii_JGS444__.RAST.CDS.3427 | -
ATPSedoheptulose 7-phosphate 1-phosphotransferase | ATP + Sedoheptulose 7-phosphate -> ADP + H+ + Sedoheptulose 1,7-bisphosphate | cytoplasm | 2.7.1.11 | Paeniclostridium_sordellii_JGS444__.RAST.CDS.2680 | -
2-Deoxy-D-Ribose 1-Phosphate 1, 5-Phosphomutase Ec:5.4.2.7 | 2-Deoxy-D-ribose 1-phosphate <-> 2-deoxy-D-ribose 5-phosphate(2-) | cytoplasm | 5.4.2.7 | Paeniclostridium_sordellii_JGS444__.RAST.CDS.2470 | -
Phosphopentomutase | alpha-D-Ribose 1-phosphate <-> alpha-D-Ribose 5-phosphate | cytoplasm | 5.4.2.-, 5.4.2.2, 5.4.2.7 | Paeniclostridium_sordellii_JGS444__.RAST.CDS.2470 | -
Phosphoribosylpyrophosphate Synthetase | ATP + alpha-D-Ribose 5-phosphate <-> AMP + H+ + 5-Phospho-alpha-D-ribose 1-diphosphate | cytoplasm | 2.7.6.1 | Paeniclostridium_sordellii_JGS444__.RAST.CDS.3371 | -
Ribose-5-Phosphate Isomerase | alpha-D-Ribose 5-phosphate <-> D-ribulose 5-phosphate(2-) | cytoplasm | 5.3.1.6 | Paeniclostridium_sordellii_JGS444__.RAST.CDS.3409 | -
Ribulose 5-Phosphate 3-Epimerase | D-ribulose 5-phosphate(2-) <-> D-xylulose 5-phosphate(2-) | cytoplasm | 5.1.3.1 | Paeniclostridium_sordellii_JGS444__.RAST.CDS.2522 | -
Ribokinase | ATP + D-ribose -> ADP + H+ + alpha-D-Ribose 5-phosphate | cytoplasm | 2.7.1.15 | Paeniclostridium_sordellii_JGS444__.RAST.CDS.1490 or Paeniclostridium_sordellii_JGS444__.RAST.CDS.1173 | -

Genes: Paeniclostridium_sordellii_JGS444__.RAST.CDS.1173, Paeniclostridium_sordellii_JGS444__.RAST.CDS.1490, Paeniclostridium_sordellii_JGS444__.RAST.CDS.1547, Paeniclostridium_sordellii_JGS444__.RAST.CDS.2596, Paeniclostridium_sordellii_JGS444__.RAST.CDS.1286, Paeniclostridium_sordellii_JGS444__.RAST.CDS.2983, Paeniclostridium_sordellii_JGS444__.RAST.CDS.2680, Paeniclostridium_sordellii_JGS444__.RAST.CDS.2470, Paeniclostridium_sordellii_JGS444__.RAST.CDS.3371, Paeniclostridium_sordellii_JGS444__.RAST.CDS.2522, Paeniclostridium_sordellii_JGS444__.RAST.CDS.3409, Paeniclostridium_sordellii_JGS444__.RAST.CDS.3399, Paeniclostridium_sordellii_JGS444__.RAST.CDS.1544, Paeniclostridium_sordellii_JGS444__.RAST.CDS.3428, Paeniclostridium_sordellii_JGS444__.RAST.CDS.3427

Subsystem: Pentose phosphate pathway